EMBL GEMs Ketogulonicigenium vulgare WSH 001: Aromatic Acid Breakdown
Organism: Ketogulonicigenium vulgare WSH 001
3 reactions and 2 genes.
The model file names no subsystems; reactions are grouped by the subsystem or pathway that their identifiers have in BiGG, VMH, KEGG or MetaCyc, so a group may be only a fragment of its pathway.

1. HPA permease
   H+ [periplasm] + 3 Hydroxyphenylacetic acid [periplasm] → H+ [cytosol] + 3 Hydroxyphenylacetic acid [cytosol]
   Genes: YP_005796305.1

2. HPA monooxygenase, EC 1.14.14.9
   H+ + NADH + O2 + 3 Hydroxyphenylacetic acid → H2O + NAD+ + 3-4-Dihydroxyphenylacetate  (cytosol)

3. Phenylacetic acid transport via outer membrane porin
   Phenylacetic acid [extracellular space] ⇌ Phenylacetic acid [periplasm]
   Genes: YP_005796832.1